A KEGG organism pathway
Organism: Clupea harengus (Atlantic herring) (Eukaryotes > Animals > Fishes > other Teleostei)
Genes are placed on KEGG's reference pathway by orthology. The organism may not use every step.

Genes:
* xrcc6 (105888877): X-ray repair cross-complementing protein 6 [K10884]
* prkdc (105889280): DNA-dependent protein kinase catalytic subunit [K06642; EC 2.7.11.1]
* fen1 (105890216): flap endonuclease 1 [K04799; EC 3.1.-.-]
* polm (105890444): DNA-directed DNA/RNA polymerase mu [K03513; EC 2.7.7.7]
* poll (105891046): DNA polymerase lambda [K03512; EC 2.7.7.7, 4.2.99.-]
* nhej1 (105891303): non-homologous end-joining factor 1 [K10980]
* dntt (105893465): LOW QUALITY PROTEIN: DNA nucleotidylexotransferase [K00977; EC 2.7.7.31]
* lig4 (105896526): DNA ligase 4 [K10777; EC 6.5.1.1]
* dclre1c (105897513): protein artemis isoform X1 [K10887; EC 3.1.-.-]
* zgc:110269 (105899182): probable flap endonuclease 1 homolog [K04799; EC 3.1.-.-]
* rad50 (105909168): DNA repair protein RAD50 [K10866; EC 3.6.-.-]
* xrcc4 (105911706): DNA repair protein XRCC4 [K10886]
* xrcc5 (105912664): X-ray repair cross-complementing protein 5 isoform X1 [K10885]

The pathway described above: Non-homologous end-joining - Clupea harengus (Atlantic herring)
KEGG pathway char03450
Class: Genetic Information Processing > Replication and repair

Nonhomologous end joining (NHEJ) eliminates DNA double-strand breaks (DSBs) by direct ligation. NHEJ involves binding of the KU heterodimer to double-stranded DNA ends, recruitment of DNA-PKcs (MRX complex in yeast), processing of ends, and recruitment of the DNA ligase IV (LIG4)-XRCC4 complex, which brings about ligation. A recent study shows that bacteria accomplish NHEJ using just two proteins (Ku and DNA ligase), whereas eukaryotes require many factors. NHEJ repairs DSBs at all stages of the cell cycle, bringing about the ligation of two DNA DSBs without the need for sequence homology, and so is error-prone.
